# Glycolysis / Gluconeogenesis - Sphingobacteriaceae bacterium GW460-11-11-14-LB5
KEGG pathway sbx00010
Organism: Sphingobacteriaceae bacterium GW460-11-11-14-LB5 (Prokaryotes > Bacteria > Bacteroidota > unclassified Sphingobacteriaceae)
Projected from a reference pathway through KEGG orthologs, so not all of it need apply to this organism.
Class: Metabolism > Carbohydrate metabolism

Glycolysis (Embden-Meyerhof pathway), glucose => pyruvate (module M00001, complete in this genome)
1. alpha-D-Glucose => alpha-D-Glucose 6-phosphate. ATP + alpha-D-Glucose <=> ADP + alpha-D-Glucose 6-phosphate (R01786, EC 2.7.1.2). Catalysed by glucokinase: CA265_11305. Alternatively: Polyphosphate + alpha-D-Glucose <=> Polyphosphate + alpha-D-Glucose 6-phosphate (R02189, EC 2.7.1.63). Catalysed by polyphosphate glucokinase: CA265_09805.
2. alpha-D-Glucose 6-phosphate <=> D-Fructose 6-phosphate (R13199, EC 5.3.1.9). Catalysed by glucose-6-phosphate isomerase: CA265_17975.
3. D-Fructose 6-phosphate => D-Fructose 1,6-bisphosphate. ATP + D-Fructose 6-phosphate <=> ADP + D-Fructose 1,6-bisphosphate (R00756, EC 2.7.1.11). Catalysed by 6-phosphofructokinase 1: CA265_02195, CA265_20980.
4. D-Fructose 1,6-bisphosphate <=> Glycerone phosphate + D-Glyceraldehyde 3-phosphate (R01068, EC 4.1.2.13). Catalysed by fructose-bisphosphate aldolase, class II: CA265_13140.
5. Glycerone phosphate <=> D-Glyceraldehyde 3-phosphate. D-Glyceraldehyde 3-phosphate <=> Glycerone phosphate (R01015, EC 5.3.1.1). Catalysed by triosephosphate isomerase (TIM): CA265_10800.
6. D-Glyceraldehyde 3-phosphate <=> 3-Phospho-D-glyceroyl phosphate. D-Glyceraldehyde 3-phosphate + Orthophosphate + NAD+ <=> 3-Phospho-D-glyceroyl phosphate + NADH + H+ (R01061, EC 1.2.1.12). Catalysed by glyceraldehyde 3-phosphate dehydrogenase (phosphorylating): CA265_01860, CA265_02185.
7. 3-Phospho-D-glyceroyl phosphate <=> 3-Phospho-D-glycerate. ATP + 3-Phospho-D-glycerate <=> ADP + 3-Phospho-D-glyceroyl phosphate (R01512, EC 2.7.2.3). Catalysed by phosphoglycerate kinase: CA265_01880.
8. 3-Phospho-D-glycerate <=> 2-Phospho-D-glycerate. 2-Phospho-D-glycerate <=> 3-Phospho-D-glycerate (R01518, EC 5.4.2.12). Catalysed by 2,3-bisphosphoglycerate-independent phosphoglycerate mutase: CA265_14540.
9. 2-Phospho-D-glycerate <=> Phosphoenolpyruvate. 2-Phospho-D-glycerate <=> Phosphoenolpyruvate + H2O (R00658, EC 4.2.1.11). Catalysed by enolase 1/2/3: CA265_15425.
10. Phosphoenolpyruvate => Pyruvate. ATP + Pyruvate <=> ADP + Phosphoenolpyruvate (R00200, EC 2.7.1.40). Catalysed by pyruvate kinase: CA265_18740.

Gluconeogenesis, oxaloacetate => fructose-6P (module M00003, complete in this genome)
1. Oxaloacetate => Phosphoenolpyruvate. ATP + Oxaloacetate <=> ADP + Phosphoenolpyruvate + CO2 (R00341, EC 4.1.1.49). Catalysed by phosphoenolpyruvate carboxykinase (ATP): CA265_23490.
2. Phosphoenolpyruvate <=> 2-Phospho-D-glycerate. Reaction R00658 (CA265_15425), as in step 9 of module M00001.
3. 2-Phospho-D-glycerate <=> 3-Phospho-D-glycerate. Reaction R01518 (CA265_14540), as in step 8 of module M00001.
4. 3-Phospho-D-glycerate <=> 3-Phospho-D-glyceroyl phosphate. Reaction R01512 (CA265_01880), as in step 7 of module M00001.
5. 3-Phospho-D-glyceroyl phosphate <=> D-Glyceraldehyde 3-phosphate. Reaction R01061 (CA265_01860, CA265_02185), as in step 6 of module M00001.
6. D-Glyceraldehyde 3-phosphate <=> Glycerone phosphate. Reaction R01015 (CA265_10800), as in step 5 of module M00001.
7. Glycerone phosphate + D-Glyceraldehyde 3-phosphate <=> D-Fructose 1,6-bisphosphate. Reaction R01068 (CA265_13140), as in step 4 of module M00001.
8. D-Fructose 1,6-bisphosphate => D-Fructose 6-phosphate. D-Fructose 1,6-bisphosphate + H2O <=> D-Fructose 6-phosphate + Orthophosphate (R00762, EC 3.1.3.11). Catalysed by fructose-1,6-bisphosphatase I: CA265_05220.

Pyruvate oxidation, pyruvate => acetyl-CoA (module M00307, complete in this genome)
1. Pyruvate + Thiamin diphosphate => 2-(alpha-Hydroxyethyl)thiamine diphosphate. Pyruvate + Thiamin diphosphate <=> 2-(alpha-Hydroxyethyl)thiamine diphosphate + CO2 (R00014, EC 1.2.4.1). Catalysed by pyruvate dehydrogenase E1 component subunit alpha: CA265_19580; pyruvate dehydrogenase E1 component subunit beta: CA265_18860.
2. 2-(alpha-Hydroxyethyl)thiamine diphosphate + Enzyme N6-(lipoyl)lysine <=> [Dihydrolipoyllysine-residue acetyltransferase] S-acetyldihydrolipoyllysine + Thiamin diphosphate (R03270, EC 1.2.4.1). Catalysed by pyruvate dehydrogenase E1 component subunit alpha: CA265_19580; pyruvate dehydrogenase E1 component subunit beta: CA265_18860.
3. [Dihydrolipoyllysine-residue acetyltransferase] S-acetyldihydrolipoyllysine <=> Acetyl-CoA + Enzyme N6-(dihydrolipoyl)lysine. Acetyl-CoA + Enzyme N6-(dihydrolipoyl)lysine <=> CoA + [Dihydrolipoyllysine-residue acetyltransferase] S-acetyldihydrolipoyllysine (R02569, EC 2.3.1.12). Catalysed by pyruvate dehydrogenase E2 component (dihydrolipoyllysine-residue acetyltransferase): CA265_19585.
Alternative to steps 1-3: Pyruvate => Acetyl-CoA. Pyruvate + CoA + NAD+ <=> Acetyl-CoA + CO2 + NADH + H+ (R00209, EC 1.2.1.104). Catalysed by pyruvate dehydrogenase E1 component subunit alpha: CA265_19580; pyruvate dehydrogenase E1 component subunit beta: CA265_18860; dihydrolipoyl dehydrogenase: CA265_05155, CA265_24150; pyruvate dehydrogenase E2 component (dihydrolipoyllysine-residue acetyltransferase): CA265_19585.
4. Enzyme N6-(dihydrolipoyl)lysine <=> Enzyme N6-(lipoyl)lysine. Enzyme N6-(dihydrolipoyl)lysine + NAD+ <=> Enzyme N6-(lipoyl)lysine + NADH + H+ (R07618, EC 1.8.1.4). Catalysed by dihydrolipoyl dehydrogenase: CA265_05155, CA265_24150.

Further reactions
alpha-D-Glucose <=> beta-D-Glucose (R01602, EC 5.1.3.3). Catalysed by aldose 1-epimerase: CA265_09565, CA265_06955, CA265_20555, CA265_08330.
beta-D-Glucose => beta-D-Glucose 6-phosphate. ATP + beta-D-Glucose <=> ADP + beta-D-Glucose 6-phosphate (R01600, EC 2.7.1.2). Catalysed by glucokinase: CA265_11305.
beta-D-Glucose => beta-D-Glucose 6-phosphate. Polyphosphate + beta-D-Glucose <=> Polyphosphate + beta-D-Glucose 6-phosphate (R02187, EC 2.7.1.63). Catalysed by polyphosphate glucokinase: CA265_09805.
alpha-D-Glucose 6-phosphate <=> beta-D-Glucose 6-phosphate (R02739, EC 5.3.1.9). Catalysed by glucose-6-phosphate isomerase: CA265_17975.
alpha-D-Glucose 6-phosphate <=> beta-D-Fructose 6-phosphate (R02740, EC 5.3.1.9). Catalysed by glucose-6-phosphate isomerase: CA265_17975.
D-Glyceraldehyde 3-phosphate => 3-Phospho-D-glycerate. D-Glyceraldehyde 3-phosphate + NADP+ + H2O <=> 3-Phospho-D-glycerate + NADPH + H+ (R01058, EC 1.2.1.9). Catalysed by glyceraldehyde-3-phosphate dehydrogenase (NADP+): CA265_19850.
Acetate => Acetyl-CoA. ATP + Acetate + CoA <=> AMP + Diphosphate + Acetyl-CoA (R00235, EC 6.2.1.1). Catalysed by acetyl-CoA synthetase: CA265_16340.
Acetaldehyde <=> Acetate. Acetaldehyde + NAD+ + H2O <=> Acetate + NADH + H+ (R00710, EC 1.2.1.3). Catalysed by aldehyde dehydrogenase (NAD+): CA265_21385.
Acetaldehyde <=> Acetate. Acetaldehyde + NADP+ + H2O <=> Acetate + NADPH + H+ (R00711, EC 1.2.1.-). Catalysed by aldehyde dehydrogenase: CA265_14635.
Ethanol <=> Acetaldehyde. Ethanol + NADP+ <=> Acetaldehyde + NADPH + H+ (R00746, EC 1.1.1.2). Catalysed by alcohol dehydrogenase (NADP+): CA265_12760.
Ethanol <=> Acetaldehyde. Ethanol + NAD+ <=> Acetaldehyde + NADH + H+ (R00754, EC 1.1.1.1). Catalysed by S-(hydroxymethyl)glutathione dehydrogenase / alcohol dehydrogenase: CA265_12010.
D-Glucose 1-phosphate => alpha-D-Glucose. D-Glucose 1-phosphate + H2O <=> alpha-D-Glucose + Orthophosphate (R00947, EC 3.1.3.10). Catalysed by glucose-1-phosphatase: CA265_11600.
D-Glucose 1-phosphate <=> alpha-D-Glucose 6-phosphate (R00959, EC 5.4.2.2). Catalysed by phosphoglucomutase: CA265_09665.

Modules complete in this genome
Glycolysis, core module involving three-carbon compounds (M00002)
Gluconeogenesis, oxaloacetate => fructose-6P (M00003)
Glycolysis (Embden-Meyerhof pathway), glucose => pyruvate (M00001)
Pyruvate oxidation, pyruvate => acetyl-CoA (M00307)
